SLC17A4: predicted functional interactions
Reactome functional interaction network. Organism: Homo sapiens.

- SLC17A4 has a predicted functional interaction (classifier score) with SLC17A1 (0.89).